Phosphatidylethanolamine biosynthesis in Streptomyces triticirhizae

Class: Phospholipid metabolism. Proteins placed by automatic annotation (unreviewed entries).

Sub-pathway: phosphatidylethanolamine from CDP-diacylglycerol
Step 2 of 2: phosphatidylserine decarboxylase (EC 4.1.1.65). Genes: psd (EBN88_09330, A0A3M2LYA7)
  a 1,2-diacyl-sn-glycero-3-phospho-L-serine + H(+) = a 1,2-diacyl-sn-glycero-3-phosphoethanolamine + CO2 [RHEA:20828]
